# Non-homologous end-joining - Plasmodium reichenowi
KEGG pathway prei03450
Organism: Plasmodium reichenowi (Eukaryotes > Protists > Alveolates > Apicomplexans)
Genes are placed on KEGG's reference pathway by orthology. The organism may not use every step.
Class: Genetic Information Processing > Replication and repair

[Genes]
- PRSY57_0604400: DNA repair protein RAD50, putative [K10866; EC 3.6.-.-]
- PRSY57_0105700: double-strand break repair protein MRE11, putative [K10865]
- PRSY57_0405900: flap endonuclease 1 [K04799; EC 3.1.-.-]
